MapMan bin: Protein modification > phosphorylation > TKL protein kinase superfamily > receptor-like protein kinase (RLCK-XII)
Species: Brachypodium distachyon
Database: MapMan bin assignment (PLAZA 5.0)
Identifier: 18.4.1.42
Parent bin: Protein modification > phosphorylation > TKL protein kinase superfamily

Genes assigned to this bin (6):
LOC100836465, LOC100832569, LOC100832106, LOC100828308, LOC100824432, LOC100826009
